AGORA2 Prevotella shahii JCM 12083: Glycerophospholipid metabolism
Organism: Prevotella shahii JCM 12083
134 reactions and 14 genes.
Reactions are grouped by the subsystem they have in other AGORA2 strains.

1. 1-tetradecanoyl-sn-glycerol 3-phosphate O-acyltransferase (n-C12:0), EC 2.3.1.51
   1-acyl-sn-glycerol 3-phosphate(2-) + Dodecanoyl-ACP (n-C12:0ACP) -> acyl carrier protein + 1,2-didodecanoyl-sn-glycerol 3-phosphate  (cytoplasm)
   Genes: g.242275.CDS.176
   MetaNetX MNXR68311

2. 2-methylbutanoyl-CoA[acyl-carrier-protein] transferase, EC 2.3.1.180
   2-methylbutanoyl-CoA(4-) + acyl carrier protein <-> 2-methylbutanoyl-ACP,2-methylbutyryl-ACP + Coenzyme A  (cytoplasm)
   Genes: g.242275.CDS.340
   MetaNetX MNXR53357

3. 14-methyl-hexa-decanoyl-ACP[acyl-carrier-protein] transferase, EC 2.3.1.180
   14-methyl-hexa-decanoyl-ACP + Coenzyme A <-> acyl carrier protein + fa12coa,Anteiso-C17:0 CoA Anteisoheptadecanoyl-CoA  (cytoplasm)
   Genes: g.242275.CDS.340
   MetaNetX MNXR53361

4. 12-methyl-tetra-decanoyl-ACP[acyl-carrier-protein] transferase, EC 2.3.1.180
   12-methyl-tetra-decanoyl-ACP + Coenzyme A <-> acyl carrier protein + fa4coa,Anteiso-C15:0 CoA Anteisopentadecanoyl-CoA  (cytoplasm)
   Genes: g.242275.CDS.340
   MetaNetX MNXR53360

5. 2-methylpropionyl-CoA[acyl-carrier-protein] transferase, EC 2.3.1.180
   acyl carrier protein + isobutyryl-CoA(4-) <-> 2-methylpropionyl-ACP,isobutyryl-ACP + Coenzyme A  (cytoplasm)
   Genes: g.242275.CDS.340
   MetaNetX MNXR53359

6. 14-methyl-pentadecanoyl-ACP[acyl-carrier-protein] transferase, EC 2.3.1.180
   14-methyl-pentadecanoyl-ACP + Coenzyme A <-> acyl carrier protein + fa6coa,Iso-C16:0 CoA Isohexadecanoyl-CoA  (cytoplasm)
   Genes: g.242275.CDS.340
   MetaNetX MNXR53365

7. 15-methyl-hexa-decanoyl-ACP[acyl-carrier-protein] transferase, EC 2.3.1.180
   15-methyl-hexa-decanoyl-ACP + Coenzyme A <-> acyl carrier protein + fa11coa, Iso-C17:0 CoA Isoheptadecanoyl-CoA  (cytoplasm)
   Genes: g.242275.CDS.340
   MetaNetX MNXR53363

8. 13-methyl-tetra-decanoyl-ACP[acyl-carrier-protein] transferase, EC 2.3.1.180
   13-methyl-tetra-decanoyl-ACP + Coenzyme A <-> acyl carrier protein + fa3coa,Iso-C15:0 CoA Isopentadecanoyl-CoA  (cytoplasm)
   Genes: g.242275.CDS.340
   MetaNetX MNXR53362

9. 12-methyl-tridecanoyl-ACP[acyl-carrier-protein] transferase, EC 2.3.1.180
   12-methyl-tridecanoyl-ACP + Coenzyme A <-> acyl carrier protein + fa1coa,Iso-C14:0 CoA Isotetradecanoyl-CoA  (cytoplasm)
   Genes: g.242275.CDS.340
   MetaNetX MNXR53364

10. 3-methylbutanoyl-CoA[acyl-carrier-protein] transferase, EC 2.3.1.180
   acyl carrier protein + Isovaleryl-CoA <-> 3-methylbutanoyl-ACP,isovaleryl-ACP + Coenzyme A  (cytoplasm)
   Genes: g.242275.CDS.340
   MetaNetX MNXR53358

11. hexadecanoyl-ACP[acyl-carrier-protein] transferase, EC 2.3.1.180
   Coenzyme A + Palmitoyl-ACP (n-C16:0ACP) <-> acyl carrier protein + Palmitoyl-CoA (n-C16:0CoA)  (cytoplasm)
   Genes: g.242275.CDS.340
   MetaNetX MNXR78083

12. stearyl-ACP[acyl-carrier-protein] transferase, EC 2.3.1.180
   Coenzyme A + Octadecanoyl-ACP (n-C18:0ACP) <-> acyl carrier protein + Stearoyl-CoA (n-C18:0CoA)  (cytoplasm)
   Genes: g.242275.CDS.340
   MetaNetX MNXR53368

13. tetradecanoyl-ACP[acyl-carrier-protein] transferase, EC 2.3.1.180
   Coenzyme A + Myristoyl-ACP (n-C14:0ACP) <-> acyl carrier protein + Tetradecanoyl-CoA (n-C14:0CoA)  (cytoplasm)
   Genes: g.242275.CDS.340
   MetaNetX MNXR53366

14. myristoyl-1-acylglycerol-3-phosphate O-acyltransferase, EC 2.3.1.51
   1-tetradecanoyl-sn-glycerol 3-phosphate + Tetradecanoyl-CoA (n-C14:0CoA) -> Coenzyme A + 1,2-ditetradecanoyl-sn-glycerol 3-phosphate  (cytoplasm)
   Genes: g.242275.CDS.176
   MetaNetX MNXR94333

15. CDP-diacylglycerol synthetase (n-C14:0), EC 2.7.7.41
   CTP + proton + 1,2-ditetradecanoyl-sn-glycerol 3-phosphate -> CDP-1,2-ditetradecanoylglycerol + Diphosphate  (cytoplasm)
   Genes: g.242275.CDS.704
   MetaNetX MNXR82152

16. Phosphatidylserine syntase (n-C14:0), EC 2.7.8.8
   CDP-1,2-ditetradecanoylglycerol + L-serine -> CMP + proton + phosphatidylserine (ditetradecanoyl, n-C14:0)  (cytoplasm)
   Genes: g.242275.CDS.1862
   MetaNetX MNXR69813

17. Phosphatidylserine decarboxylase (n-C14:0), EC 4.1.1.65
   proton + phosphatidylserine (ditetradecanoyl, n-C14:0) -> Carbon dioxide + phosphatidylethanolamine (ditetradecanoyl, n-C14:0)  (cytoplasm)
   Genes: g.242275.CDS.1137
   MetaNetX MNXR69802

18. stearoyl-1-acylglycerol-3-phosphate O-acyltransferase, EC 2.3.1.51
   1-octadecanoyl-sn-glycerol 3-phosphate + Stearoyl-CoA (n-C18:0CoA) -> Coenzyme A + 1,2-dioctadecanoyl-sn-glycerol 3-phosphate  (cytoplasm)
   Genes: g.242275.CDS.176
   MetaNetX MNXR94334

19. CDP-diacylglycerol synthetase (n-C18:0), EC 2.7.7.41
   CTP + proton + 1,2-dioctadecanoyl-sn-glycerol 3-phosphate -> CDP-1,2-dioctadecanoylglycerol + Diphosphate  (cytoplasm)
   Genes: g.242275.CDS.704
   MetaNetX MNXR82154

20. Phosphatidylglycerol synthase (n-C18:0), EC 2.7.8.5
   CDP-1,2-dioctadecanoylglycerol + Glycerol 3-phosphate -> CMP + proton + Phosphatidylglycerophosphate (dioctadecanoyl, n-C18:0)  (cytoplasm)
   MetaNetX MNXR69698

21. phosphatidylglycerol phosphate phosphatase (n-C18:0), EC 3.1.3.27
   Water + Phosphatidylglycerophosphate (dioctadecanoyl, n-C18:0) -> Phosphatidylglycerol (dioctadecanoyl, n-C18:0) + hydrogenphosphate  (cytoplasm)
   MetaNetX MNXR69686

22. stearoyl-cardiolipin synthase, EC 2.7.8.-
   2 Phosphatidylglycerol (dioctadecanoyl, n-C18:0) <-> cardiolipin (tetraoctadecanoyl, n-C18:0) + Glycerol  (cytoplasm)
   Genes: g.242275.CDS.3097 or g.242275.CDS.2039 or g.242275.CDS.2185
   MetaNetX MNXR80555

23. myristoyl-cardiolipin synthase, EC 2.7.8.-
   2 Phosphatidylglycerol (ditetradecanoyl, n-C14:0) <-> cardiolipin (tetratetradecanoyl, n-C14:0) + Glycerol  (cytoplasm)
   Genes: g.242275.CDS.2039 or g.242275.CDS.3097 or g.242275.CDS.2185
   MetaNetX MNXR94338

24. palmitoyl-cardiolipin synthase, EC 2.7.8.-
   2 Phosphatidylglycerol (dihexadecanoyl, n-C16:0) <-> cardiolipin (tetrahexadecanoyl, n-C16:0) + Glycerol  (cytoplasm)
   Genes: g.242275.CDS.2185 or g.242275.CDS.2039 or g.242275.CDS.3097
   MetaNetX MNXR80553

25. anteisopentadecanoyl-cardiolipin synthase, EC 2.7.8.-
   2 Phosphatidylglycerol (12-methyl-tetradecanoyl, anteiso-C15) <-> cardiolipin (12-methyl-tetradecanoyl, anteiso-C15) + Glycerol  (cytoplasm)
   Genes: g.242275.CDS.2185 or g.242275.CDS.3097 or g.242275.CDS.2039
   MetaNetX MNXR80560

26. anteisoheptadecanoyl-cardiolipin synthase, EC 2.7.8.-
   2 Phosphatidylglycerol (14-methyl-hexadecanoyl, anteiso-C17) <-> cardiolipin (14-methyl-hexadecanoyl, anteiso-C17) + Glycerol  (cytoplasm)
   Genes: g.242275.CDS.2185 or g.242275.CDS.2039 or g.242275.CDS.3097
   MetaNetX MNXR80557

27. isotetradecanoyl-cardiolipin synthase, EC 2.7.8.-
   2 Phosphatidylglycerol (12-methyltridecanoyl, iso-C14) <-> cardiolipin (12-methyl-tridecanoyl, iso-C14) + Glycerol  (cytoplasm)
   Genes: g.242275.CDS.3097 or g.242275.CDS.2039 or g.242275.CDS.2185
   MetaNetX MNXR80558

28. isopentadecanoyl-cardiolipin synthase, EC 2.7.8.-
   2 Phosphatidylglycerol (13-methyltetradecanoyl, iso-C15) <-> cardiolipin (13-methyl-tetradecanoyl, iso-C15) + Glycerol  (cytoplasm)
   Genes: g.242275.CDS.3097 or g.242275.CDS.2039 or g.242275.CDS.2185
   MetaNetX MNXR80559

29. isohexadecanoyl-cardiolipin synthase, EC 2.7.8.-
   2 Phosphatidylglycerol (14-methylpentadecanoyl, iso-C16) <-> cardiolipin (14-methyl-pentadecanoyl, iso-C16) + Glycerol  (cytoplasm)
   Genes: g.242275.CDS.2039 or g.242275.CDS.3097 or g.242275.CDS.2185
   MetaNetX MNXR80561

30. isoheptadecanoyl-cardiolipin synthase, EC 2.7.8.-
   2 Phosphatidylglycerol (15-methyl-hexadecanoyl, iso-C17) <-> cardiolipin (15-methyl-hexadecanoyl, iso-C17) + Glycerol  (cytoplasm)
   Genes: g.242275.CDS.3097 or g.242275.CDS.2039 or g.242275.CDS.2185
   MetaNetX MNXR80556

31. Phosphatidylserine syntase (n-C18:0), EC 2.7.8.8
   CDP-1,2-dioctadecanoylglycerol + L-serine -> CMP + proton + phosphatidylserine (dioctadecanoyl, n-C18:0)  (cytoplasm)
   Genes: g.242275.CDS.1862
   MetaNetX MNXR69817

32. Phosphatidylserine decarboxylase (n-C18:0), EC 4.1.1.65
   proton + phosphatidylserine (dioctadecanoyl, n-C18:0) -> Carbon dioxide + phosphatidylethanolamine (dioctadecanoyl, n-C18:0)  (cytoplasm)
   Genes: g.242275.CDS.1137
   MetaNetX MNXR69806

33. palmitoyl-1-acylglycerol-3-phosphate O-acyltransferase, EC 2.3.1.51
   1-hexadecanoyl-sn-glycerol 3-phosphate + Palmitoyl-CoA (n-C16:0CoA) -> Coenzyme A + 1,2-dihexadecanoyl-sn-glycerol 3-phosphate  (cytoplasm)
   Genes: g.242275.CDS.176
   MetaNetX MNXR94332

34. CDP-diacylglycerol synthetase (n-C16:0), EC 2.7.7.41
   CTP + proton + 1,2-dihexadecanoyl-sn-glycerol 3-phosphate -> CDP-1,2-dihexadecanoylglycerol + Diphosphate  (cytoplasm)
   Genes: g.242275.CDS.704
   MetaNetX MNXR82153

35. Phosphatidylserine syntase (n-C16:0), EC 2.7.8.8
   CDP-1,2-dihexadecanoylglycerol + L-serine -> CMP + proton + phosphatidylserine (dihexadecanoyl, n-C16:0)  (cytoplasm)
   Genes: g.242275.CDS.1862
   MetaNetX MNXR69815

36. Phosphatidylserine decarboxylase (n-C16:0), EC 4.1.1.65
   proton + phosphatidylserine (dihexadecanoyl, n-C16:0) -> Carbon dioxide + phosphatidylethanolamine (dihexadecanoyl, n-C16:0)  (cytoplasm)
   Genes: g.242275.CDS.1137
   MetaNetX MNXR69804

37. isotetradecanoyl-1-acylglycerol-3-phosphate O-acyltransferase, EC 2.3.1.51
   1-isotetradecanoyl-sn-glycerol 3-phosphate (12-methyl-tridecanoyl, iso-C14) + fa1coa,Iso-C14:0 CoA Isotetradecanoyl-CoA -> Coenzyme A + proton + 1,2-diisotetradecanoyl-sn-glycerol 3-phosphate (12-methyl-tridecanoyl, iso-C14)  (cytoplasm)
   Genes: g.242275.CDS.176
   MetaNetX MNXR28673

38. isotetradecanoyl-phosphatidate cytidylyltransferase, EC 2.7.7.41
   CTP + proton + 1,2-diisotetradecanoyl-sn-glycerol 3-phosphate (12-methyl-tridecanoyl, iso-C14) -> CDP-1,2-diisotetradecanoylglycerol (12-methyl-tridecanoyl, iso-C14) + Diphosphate  (cytoplasm)
   Genes: g.242275.CDS.704
   MetaNetX MNXR80503

39. isotetradecanoyl-CDPdiacylglycerol-serine O-phosphatidyltransferase, EC 2.7.8.8
   CDP-1,2-diisotetradecanoylglycerol (12-methyl-tridecanoyl, iso-C14) + L-serine -> CMP + proton + Phosphatidylserine (12-methyl-tridecanoyl, iso-C14)  (cytoplasm)
   Genes: g.242275.CDS.1862
   MetaNetX MNXR28685

40. isotetradecanoyl-phosphatidylserine decarboxylase, EC 4.1.1.65
   proton + Phosphatidylserine (12-methyl-tridecanoyl, iso-C14) -> Carbon dioxide + Phosphatidylethanolamine (12-methyl-tridecanoyl, iso-C14)  (cytoplasm)
   Genes: g.242275.CDS.1137
   MetaNetX MNXR28691

41. isopentadecanoyl-1-acylglycerol-3-phosphate O-acyltransferase, EC 2.3.1.51
   1-isopentadecanoyl-sn-glycerol 3-phosphate (13-methyl-tetradecanoyl, iso-C15) + fa3coa,Iso-C15:0 CoA Isopentadecanoyl-CoA -> Coenzyme A + proton + 1,2-diisopentadecanoyl-sn-glycerol 3-phosphate (13-methyl-tetradecanoyl, iso-C15)  (cytoplasm)
   Genes: g.242275.CDS.176
   MetaNetX MNXR28674

42. isopentadecanoyl-phosphatidate cytidylyltransferase, EC 2.7.7.41
   CTP + proton + 1,2-diisopentadecanoyl-sn-glycerol 3-phosphate (13-methyl-tetradecanoyl, iso-C15) -> CDP-1,2-diisopentadecanoylglycerol (13-methyl-tetradecanoyl, iso-C15) + Diphosphate  (cytoplasm)
   Genes: g.242275.CDS.704
   MetaNetX MNXR80504

43. isopentadecanoyl-CDPdiacylglycerol-serine O-phosphatidyltransferase, EC 2.7.8.8
   CDP-1,2-diisopentadecanoylglycerol (13-methyl-tetradecanoyl, iso-C15) + L-serine -> CMP + proton + Phosphatidylserine (13-methyl-tetradecanoyl, iso-C15)  (cytoplasm)
   Genes: g.242275.CDS.1862
   MetaNetX MNXR28686

44. isopentadecanoyl-phosphatidylserine decarboxylase, EC 4.1.1.65
   proton + Phosphatidylserine (13-methyl-tetradecanoyl, iso-C15) -> Carbon dioxide + Phosphatidylethanolamine (13-methyl-tetradecanoyl, iso-C15)  (cytoplasm)
   Genes: g.242275.CDS.1137
   MetaNetX MNXR28692

45. isoheptadecanoyl-1-acylglycerol-3-phosphate O-acyltransferase, EC 2.3.1.51
   1-isoheptadecanoyl-sn-glycerol 3-phosphate (15-methyl-hexadecanoyl, iso-C17) + fa11coa, Iso-C17:0 CoA Isoheptadecanoyl-CoA -> Coenzyme A + 1,2-diisoheptadecanoyl-sn-glycerol 3-phosphate (15-methyl-hexadecanoyl, iso-C17)  (cytoplasm)
   Genes: g.242275.CDS.176
   MetaNetX MNXR28672

46. isoheptadecanoyl-phosphatidate cytidylyltransferase, EC 2.7.7.41
   CTP + proton + 1,2-diisoheptadecanoyl-sn-glycerol 3-phosphate (15-methyl-hexadecanoyl, iso-C17) -> CDP-1,2-diisoheptadecanoylglycerol (15-methyl-hexadecanoyl, iso-C17) + Diphosphate  (cytoplasm)
   Genes: g.242275.CDS.704
   MetaNetX MNXR80501

47. isoheptadecanoyl-CDPdiacylglycerolsn-glycerol-3-phosphate 3-phosphatidyltransferase, EC 2.7.8.5
   CDP-1,2-diisoheptadecanoylglycerol (15-methyl-hexadecanoyl, iso-C17) + Glycerol 3-phosphate -> CMP + proton + Phosphatidylglycerophosphate (15-methyl-hexadecanoyl, iso-C17)  (cytoplasm)
   MetaNetX MNXR28716

48. isoheptadecanoyl-Phosphatidylglycerophosphate phosphohydrolase, EC 3.1.3.27
   Water + Phosphatidylglycerophosphate (15-methyl-hexadecanoyl, iso-C17) -> Phosphatidylglycerol (15-methyl-hexadecanoyl, iso-C17) + hydrogenphosphate  (cytoplasm)
   MetaNetX MNXR28722

49. isoheptadecanoyl-CDPdiacylglycerol-serine O-phosphatidyltransferase, EC 2.7.8.8
   CDP-1,2-diisoheptadecanoylglycerol (15-methyl-hexadecanoyl, iso-C17) + L-serine -> CMP + proton + Phosphatidylserine (15-methyl-hexadecanoyl, iso-C17)  (cytoplasm)
   Genes: g.242275.CDS.1862
   MetaNetX MNXR28683

50. isoheptadecanoyl-phosphatidylserine decarboxylase, EC 4.1.1.65
   proton + Phosphatidylserine (15-methyl-hexadecanoyl, iso-C17) -> Carbon dioxide + Phosphatidylethanolamine (15-methyl-hexadecanoyl, iso-C17)  (cytoplasm)
   Genes: g.242275.CDS.1137
   MetaNetX MNXR28689

51. isoheptadecanoyl-glycerol-3-phosphate O-acyltransferase, EC 2.3.1.15
   Glycerol 3-phosphate + fa11coa, Iso-C17:0 CoA Isoheptadecanoyl-CoA -> 1-isoheptadecanoyl-sn-glycerol 3-phosphate (15-methyl-hexadecanoyl, iso-C17) + Coenzyme A  (cytoplasm)
   MetaNetX MNXR28662

52. isohexadecanoyl-1-acylglycerol-3-phosphate O-acyltransferase, EC 2.3.1.51
   1-isohexadecanoyl-sn-glycerol 3-phosphate (14-methyl-pentadecanoyl, iso-C16) + fa6coa,Iso-C16:0 CoA Isohexadecanoyl-CoA -> Coenzyme A + proton + 1,2-diisohexadecanoyl-sn-glycerol 3-phosphate (14-methyl-pentadecanoyl, iso-C16)  (cytoplasm)
   Genes: g.242275.CDS.176
   MetaNetX MNXR28676

53. isohexadecanoyl-phosphatidate cytidylyltransferase, EC 2.7.7.41
   CTP + proton + 1,2-diisohexadecanoyl-sn-glycerol 3-phosphate (14-methyl-pentadecanoyl, iso-C16) -> CDP-1,2-diisohexadecanoylglycerol (14-methyl-pentadecanoyl, iso-C16) + Diphosphate  (cytoplasm)
   Genes: g.242275.CDS.704
   MetaNetX MNXR80506

54. isohexadecanoyl-CDPdiacylglycerol-serine O-phosphatidyltransferase, EC 2.7.8.8
   CDP-1,2-diisohexadecanoylglycerol (14-methyl-pentadecanoyl, iso-C16) + L-serine -> CMP + proton + Phosphatidylserine (14-methyl-pentadecanoyl, iso-C16)  (cytoplasm)
   Genes: g.242275.CDS.1862
   MetaNetX MNXR28688

55. isohexadecanoyl-phosphatidylserine decarboxylase, EC 4.1.1.65
   proton + Phosphatidylserine (14-methyl-pentadecanoyl, iso-C16) -> Carbon dioxide + Phosphatidylethanolamine (14-methyl-pentadecanoyl, iso-C16)  (cytoplasm)
   Genes: g.242275.CDS.1137
   MetaNetX MNXR28694

56. anteisopentadecanoyl-1-acylglycerol-3-phosphate O-acyltransferase, EC 2.3.1.51
   1-anteisopentadecanoyl-sn-glycerol 3-phosphate (12-methyl-tetradecanoyl, anteiso-C15) + fa4coa,Anteiso-C15:0 CoA Anteisopentadecanoyl-CoA -> Coenzyme A + proton + 1,2-dianteisopentadecanoyl-sn-glycerol 3-phosphate (12-methyl-tetradecanoyl, anteiso-C15)  (cytoplasm)
   Genes: g.242275.CDS.176
   MetaNetX MNXR28675

57. anteisopentadecanoyl-phosphatidate cytidylyltransferase, EC 2.7.7.41
   CTP + proton + 1,2-dianteisopentadecanoyl-sn-glycerol 3-phosphate (12-methyl-tetradecanoyl, anteiso-C15) -> CDP-1,2-dianteisopentadecanoylglycerol (12-methyl-tetradecanoyl, anteiso-C15) + Diphosphate  (cytoplasm)
   Genes: g.242275.CDS.704
   MetaNetX MNXR80505

58. anteisopentadecanoyl-CDPdiacylglycerol-serine O-phosphatidyltransferase, EC 2.7.8.8
   CDP-1,2-dianteisopentadecanoylglycerol (12-methyl-tetradecanoyl, anteiso-C15) + L-serine -> CMP + proton + Phosphatidylserine (12-methyl-tetradecanoyl, anteiso-C15)  (cytoplasm)
   Genes: g.242275.CDS.1862
   MetaNetX MNXR28687

59. anteisopentadecanoyl-phosphatidylserine decarboxylase, EC 4.1.1.65
   proton + Phosphatidylserine (12-methyl-tetradecanoyl, anteiso-C15) -> Carbon dioxide + Phosphatidylethanolamine (12-methyl-tetradecanoyl, anteiso-C15)  (cytoplasm)
   Genes: g.242275.CDS.1137
   MetaNetX MNXR28693

60. anteisoheptadecanoyl-1-acylglycerol-3-phosphate O-acyltransferase, EC 2.3.1.51
   1-anteisoheptadecanoyl-sn-glycerol 3-phosphate (14-methyl-hexadecanoyl, anteiso-C17) + fa12coa,Anteiso-C17:0 CoA Anteisoheptadecanoyl-CoA -> Coenzyme A + 1,2-dianteisoheptadecanoyl-sn-glycerol 3-phosphate (14-methyl-hexadecanoyl, anteiso-C17)  (cytoplasm)
   Genes: g.242275.CDS.176
   MetaNetX MNXR28671

61. anteisoheptadecanoyl-phosphatidate cytidylyltransferase, EC 2.7.7.41
   CTP + proton + 1,2-dianteisoheptadecanoyl-sn-glycerol 3-phosphate (14-methyl-hexadecanoyl, anteiso-C17) -> CDP-1,2-dianteisoheptadecanoylglycerol (14-methyl-hexadecanoyl, anteiso-C17) + Diphosphate  (cytoplasm)
   Genes: g.242275.CDS.704
   MetaNetX MNXR80502

62. anteisoheptadecanoyl-CDPdiacylglycerolsn-glycerol-3-phosphate 3-phosphatidyltransferase, EC 2.7.8.5
   CDP-1,2-dianteisoheptadecanoylglycerol (14-methyl-hexadecanoyl, anteiso-C17) + Glycerol 3-phosphate -> CMP + proton + Phosphatidylglycerophosphate (14-methyl-hexadecanoyl, anteiso-C17)  (cytoplasm)
   MetaNetX MNXR28717

63. anteisoheptadecanoyl-Phosphatidylglycerophosphate phosphohydrolase, EC 3.1.3.27
   Water + Phosphatidylglycerophosphate (14-methyl-hexadecanoyl, anteiso-C17) -> Phosphatidylglycerol (14-methyl-hexadecanoyl, anteiso-C17) + hydrogenphosphate  (cytoplasm)
   MetaNetX MNXR28723

64. anteisoheptadecanoyl-CDPdiacylglycerol-serine O-phosphatidyltransferase, EC 2.7.8.8
   CDP-1,2-dianteisoheptadecanoylglycerol (14-methyl-hexadecanoyl, anteiso-C17) + L-serine -> CMP + proton + Phosphatidylserine (14-methyl-hexadecanoyl, anteiso-C17)  (cytoplasm)
   Genes: g.242275.CDS.1862
   MetaNetX MNXR28684

65. anteisoheptadecanoyl-phosphatidylserine decarboxylase, EC 4.1.1.65
   proton + Phosphatidylserine (14-methyl-hexadecanoyl, anteiso-C17) -> Carbon dioxide + Phosphatidylethanolamine (14-methyl-hexadecanoyl, anteiso-C17)  (cytoplasm)
   Genes: g.242275.CDS.1137
   MetaNetX MNXR28690

66. anteisoheptadecanoyl-glycerol-3-phosphate O-acyltransferase, EC 2.3.1.15
   fa12coa,Anteiso-C17:0 CoA Anteisoheptadecanoyl-CoA + Glycerol 3-phosphate -> 1-anteisoheptadecanoyl-sn-glycerol 3-phosphate (14-methyl-hexadecanoyl, anteiso-C17) + Coenzyme A  (cytoplasm)
   MetaNetX MNXR28663

67. CDP-diacylglycerol synthetase (n-C12:0), EC 2.7.7.41
   CTP + proton + 1,2-didodecanoyl-sn-glycerol 3-phosphate -> CDP-1,2-didodecanoylglycerol + Diphosphate  (cytoplasm)
   Genes: g.242275.CDS.704
   MetaNetX MNXR68647

68. Phosphatidylserine syntase (n-C12:0), EC 2.7.8.8
   CDP-1,2-didodecanoylglycerol + L-serine -> CMP + proton + phosphatidylserine (didodecanoyl, n-C12:0)  (cytoplasm)
   Genes: g.242275.CDS.1862
   MetaNetX MNXR69812

69. Phosphatidylserine decarboxylase (n-C12:0), EC 4.1.1.65
   proton + phosphatidylserine (didodecanoyl, n-C12:0) -> Carbon dioxide + phosphatidylethanolamine (didodecanoyl, n-C12:0)  (cytoplasm)
   Genes: g.242275.CDS.1137
   MetaNetX MNXR84034

70. 1-tetradecanoyl-sn-glycerol 3-phosphate O-acyltransferase (n-C14:0), EC 2.3.1.51
   1-tetradecanoyl-sn-glycerol 3-phosphate + Myristoyl-ACP (n-C14:0ACP) -> acyl carrier protein + 1,2-ditetradecanoyl-sn-glycerol 3-phosphate  (cytoplasm)
   Genes: g.242275.CDS.176
   MetaNetX MNXR81582

71. 1-tetradec-7-enoyl-sn-glycerol 3-phosphate O-acyltransferase (n-C14:1), EC 2.3.1.51
   1-tetradec-7-enoyl-sn-glycerol 3-phosphate + cis-tetradec-7-enoyl-[acyl-carrier protein] (n-C14:1) -> acyl carrier protein + 1,2-ditetradec-7-enoyl-sn-glycerol 3-phosphate  (cytoplasm)
   Genes: g.242275.CDS.176
   MetaNetX MNXR68313

72. CDP-diacylglycerol synthetase (n-C14:1), EC 2.7.7.41
   CTP + proton + 1,2-ditetradec-7-enoyl-sn-glycerol 3-phosphate -> CDP-1,2-ditetradec-7-enoylglycerol + Diphosphate  (cytoplasm)
   Genes: g.242275.CDS.704
   MetaNetX MNXR68649

73. Phosphatidylserine syntase (n-C14:1), EC 2.7.8.8
   CDP-1,2-ditetradec-7-enoylglycerol + L-serine -> CMP + proton + phosphatidylserine (ditetradec-7-enoyl, n-C14:1)  (cytoplasm)
   Genes: g.242275.CDS.1862
   MetaNetX MNXR69814

74. Phosphatidylserine decarboxylase (n-C14:1), EC 4.1.1.65
   proton + phosphatidylserine (ditetradec-7-enoyl, n-C14:1) -> Carbon dioxide + phosphatidylethanolamine (ditetradec-7-enoyl, n-C14:1)  (cytoplasm)
   Genes: g.242275.CDS.1137
   MetaNetX MNXR94266

75. 1-hexadecanoyl-sn-glycerol 3-phosphate O-acyltransferase (n-C16:0), EC 2.3.1.51
   1-hexadecanoyl-sn-glycerol 3-phosphate + Palmitoyl-ACP (n-C16:0ACP) -> acyl carrier protein + 1,2-dihexadecanoyl-sn-glycerol 3-phosphate  (cytoplasm)
   Genes: g.242275.CDS.176
   MetaNetX MNXR81583

76. 1-hexadec-7-enoyl-sn-glycerol 3-phosphate O-acyltransferase (n-C16:1), EC 2.3.1.51
   1-hexadec-9-enoyl-sn-glycerol 3-phosphate + cis-hexadec-9-enoyl-[acyl-carrier protein] (n-C16:1) -> acyl carrier protein + 1,2-dihexadec-9-enoyl-sn-glycerol 3-phosphate  (cytoplasm)
   Genes: g.242275.CDS.176
   MetaNetX MNXR81585

77. CDP-diacylglycerol synthetase (n-C16:1), EC 2.7.7.41
   CTP + proton + 1,2-dihexadec-9-enoyl-sn-glycerol 3-phosphate -> CDP-1,2-dihexadec-9-enoylglycerol + Diphosphate  (cytoplasm)
   Genes: g.242275.CDS.704
   MetaNetX MNXR68652

78. Phosphatidylserine syntase (n-C16:1), EC 2.7.8.8
   CDP-1,2-dihexadec-9-enoylglycerol + L-serine -> CMP + proton + phosphatidylserine (dihexadec-9-enoyl, n-C16:1)  (cytoplasm)
   Genes: g.242275.CDS.1862
   MetaNetX MNXR69816

79. Phosphatidylserine decarboxylase (n-C16:1), EC 4.1.1.65
   proton + phosphatidylserine (dihexadec-9-enoyl, n-C16:1) -> Carbon dioxide + phosphatidylethanolamine (dihexadec-9enoyl, n-C16:1)  (cytoplasm)
   Genes: g.242275.CDS.1137
   MetaNetX MNXR84036

80. 1-octadec-7-enoyl-sn-glycerol 3-phosphate O-acyltransferase (n-C18:1), EC 2.3.1.51
   1-octadec-11-enoyl-sn-glycerol 3-phosphate + cis-octadec-11-enoyl-[acyl-carrier protein] (n-C18:1) -> acyl carrier protein + 1,2-dioctadec-11-enoyl-sn-glycerol 3-phosphate  (cytoplasm)
   Genes: g.242275.CDS.176
   MetaNetX MNXR81588

81. CDP-diacylglycerol synthetase (n-C18:1), EC 2.7.7.41
   CTP + proton + 1,2-dioctadec-11-enoyl-sn-glycerol 3-phosphate -> CDP-1,2-dioctadec-11-enoylglycerol + Diphosphate  (cytoplasm)
   Genes: g.242275.CDS.704
   MetaNetX MNXR68654

82. Phosphatidylserine syntase (n-C18:1), EC 2.7.8.8
   CDP-1,2-dioctadec-11-enoylglycerol + L-serine -> CMP + proton + phosphatidylserine (dioctadec-11-enoyl, n-C18:1)  (cytoplasm)
   Genes: g.242275.CDS.1862
   MetaNetX MNXR69818

83. Phosphatidylserine decarboxylase (n-C18:1), EC 4.1.1.65
   proton + phosphatidylserine (dioctadec-11-enoyl, n-C18:1) -> Carbon dioxide + phosphatidylethanolamine (dioctadec-11-enoyl, n-C18:1)  (cytoplasm)
   Genes: g.242275.CDS.1137
   MetaNetX MNXR69807

84. Glycerophosphodiester Phosphodiesterase (Glycerophosphocholine), EC 3.1.4.2, 3.1.4.46
   sn-Glycero-3-phosphocholine + Water -> Choline + Glycerol 3-phosphate + proton  (cytoplasm)
   Genes: g.242275.CDS.1485
   Rhea 16064; KEGG R01030; MetaNetX MNXR100410

85. glycerol-3-phosphate acyltransferase (C18:0), EC 2.3.1.15
   Glycerol 3-phosphate + Octadecanoyl-ACP (n-C18:0ACP) -> 1-octadecanoyl-sn-glycerol 3-phosphate + acyl carrier protein  (cytoplasm)
   MetaNetX MNXR82926

86. 1-octadecanoyl-sn-glycerol 3-phosphate O-acyltransferase (n-C18:0), EC 2.3.1.51
   1-octadecanoyl-sn-glycerol 3-phosphate + Octadecanoyl-ACP (n-C18:0ACP) -> acyl carrier protein + 1,2-dioctadecanoyl-sn-glycerol 3-phosphate  (cytoplasm)
   Genes: g.242275.CDS.176
   MetaNetX MNXR81586

87. Lysophospholipase L1 (2-acylglycerophosphotidate, n-C18:0), EC 3.1.1.5
   1-octadecanoyl-sn-glycerol 3-phosphate + Water -> Glycerol 3-phosphate + proton + octadecanoate (n-C18:0)  (cytoplasm)
   Genes: g.242275.CDS.2261
   MetaNetX MNXR69336

88. Glycerol-3-Phosphate Dehydrogenase (NAD), EC 1.1.1.94
   Glycerol 3-phosphate + Nicotinamide adenine dinucleotide <-> Dihydroxyacetone phosphate + proton + Nicotinamide adenine dinucleotide - reduced  (cytoplasm)
   Genes: g.242275.CDS.1072 or g.242275.CDS.1072
   MetaNetX MNXR2438

89. Alkaline Phosphatase, EC 3.1.3.1
   Dihydroxyacetone phosphate + Water -> glycerone + hydrogenphosphate  (cytoplasm)
   Genes: g.242275.CDS.2803
   MetaNetX MNXR662

90. glycerol-3-phosphate dehydrogenase (NADP), EC 1.1.1.94
   Glycerol 3-phosphate + Nicotinamide adenine dinucleotide phosphate -> Dihydroxyacetone phosphate + proton + Nicotinamide adenine dinucleotide phosphate - reduced  (cytoplasm)
   Genes: g.242275.CDS.1072 or g.242275.CDS.1072
   Rhea 11099; KEGG R00844; MetaNetX MNXR99877

91. Lysophospholipase L1 (2-acylglycerophosphotidate, n-C12:0), EC 3.1.1.5
   1-acyl-sn-glycerol 3-phosphate(2-) + Water -> laurate + Glycerol 3-phosphate + proton  (cytoplasm)
   Genes: g.242275.CDS.2261
   MetaNetX MNXR3269

92. Lysophospholipase L1 (2-acylglycerophosphotidate, n-C14:0), EC 3.1.1.5
   1-tetradecanoyl-sn-glycerol 3-phosphate + Water -> Glycerol 3-phosphate + proton + tetradecanoate (n-C14:0)  (cytoplasm)
   Genes: g.242275.CDS.2261
   MetaNetX MNXR3270

93. Lysophospholipase L1 (2-acylglycerophosphotidate, n-C14:1), EC 3.1.1.5
   1-tetradec-7-enoyl-sn-glycerol 3-phosphate + Water -> Glycerol 3-phosphate + proton + tetradecenoate (n-C14:1)  (cytoplasm)
   Genes: g.242275.CDS.2261
   MetaNetX MNXR69333

94. Lysophospholipase L1 (2-acylglycerophosphotidate, n-C16:0), EC 3.1.1.5
   1-hexadecanoyl-sn-glycerol 3-phosphate + Water -> Glycerol 3-phosphate + proton + Hexadecanoate (n-C16:0)  (cytoplasm)
   Genes: g.242275.CDS.2261
   MetaNetX MNXR69334

95. Lysophospholipase L1 (2-acylglycerophosphotidate, n-C16:1), EC 3.1.1.5
   1-hexadec-9-enoyl-sn-glycerol 3-phosphate + Water -> Glycerol 3-phosphate + proton + Hexadecenoate (n-C16:1)  (cytoplasm)
   Genes: g.242275.CDS.2261
   MetaNetX MNXR80380

96. Lysophospholipase L1 (2-acylglycerophosphotidate, n-C18:1), EC 3.1.1.5
   1-octadec-11-enoyl-sn-glycerol 3-phosphate + Water -> Glycerol 3-phosphate + proton + octadecenoate (n-C18:1)  (cytoplasm)
   Genes: g.242275.CDS.2261
   MetaNetX MNXR69337

97. Lysophospholipase L1 (2-acylglycerophosphoethanolamine, n-C12:0), EC 3.1.1.5
   1-Acyl-sn-glycero-3-phosphoethanolamine (n-C12:0) + Water -> laurate + sn-Glycero-3-phosphoethanolamine + proton  (cytoplasm)
   Genes: g.242275.CDS.2261
   MetaNetX MNXR94194

98. Glycerophosphodiester phosphodiesterase (Glycerophosphoethanolamine), EC 3.1.4.46
   sn-Glycero-3-phosphoethanolamine + Water -> Ethanolamine + Glycerol 3-phosphate + proton  (cytoplasm)
   Genes: g.242275.CDS.1485
   MetaNetX MNXR2803

99. Lysophospholipase L1 (2-acylglycerophosphoethanolamine, n-C14:0), EC 3.1.1.5
   1-Acyl-sn-glycero-3-phosphoethanolamine (n-C14:0) + Water -> sn-Glycero-3-phosphoethanolamine + proton + tetradecanoate (n-C14:0)  (cytoplasm)
   Genes: g.242275.CDS.2261
   MetaNetX MNXR3277

100. Lysophospholipase L1 (2-acylglycerophosphoethanolamine, n-C14:1), EC 3.1.1.5
   1-Acyl-sn-glycero-3-phosphoethanolamine (n-C14:1) + Water -> sn-Glycero-3-phosphoethanolamine + proton + tetradecenoate (n-C14:1)  (cytoplasm)
   Genes: g.242275.CDS.2261
   MetaNetX MNXR94195

101. Lysophospholipase L1 (2-acylglycerophosphoethanolamine, n-C16:0), EC 3.1.1.5
   1-Acyl-sn-glycero-3-phosphoethanolamine (n-C16:0) + Water -> sn-Glycero-3-phosphoethanolamine + proton + Hexadecanoate (n-C16:0)  (cytoplasm)
   Genes: g.242275.CDS.2261
   MetaNetX MNXR3279

102. Lysophospholipase L1 (2-acylglycerophosphoethanolamine, n-C16:1), EC 3.1.1.5
   1-Acyl-sn-glycero-3-phosphoethanolamine (n-C16:1) + Water -> sn-Glycero-3-phosphoethanolamine + proton + Hexadecenoate (n-C16:1)  (cytoplasm)
   Genes: g.242275.CDS.2261
   MetaNetX MNXR94196

103. Lysophospholipase L1 (2-acylglycerophosphoethanolamine, n-C18:0), EC 3.1.1.5
   1-Acyl-sn-glycero-3-phosphoethanolamine (n-C18:0) + Water -> sn-Glycero-3-phosphoethanolamine + proton + octadecanoate (n-C18:0)  (cytoplasm)
   Genes: g.242275.CDS.2261
   MetaNetX MNXR80382

104. Lysophospholipase L1 (2-acylglycerophosphoethanolamine, n-C18:1), EC 3.1.1.5
   1-Acyl-sn-glycero-3-phosphoethanolamine (n-C18:1) + Water -> sn-Glycero-3-phosphoethanolamine + proton + octadecenoate (n-C18:1)  (cytoplasm)
   Genes: g.242275.CDS.2261
   MetaNetX MNXR80383

105. Lysophospholipase L1 (2-acylglycerophosphoglycerol, n-C12:0), EC 3.1.1.5
   1-Acyl-sn-glycero-3-phosphoglycerol (n-C12:0) + Water -> laurate + Glycerophosphoglycerol + proton  (cytoplasm)
   Genes: g.242275.CDS.2261
   MetaNetX MNXR94197

106. Glycerophosphodiester phosphodiesterase (Glycerophosphoglycerol), EC 3.1.4.46
   Glycerophosphoglycerol + Water -> Glycerol 3-phosphate + Glycerol + proton  (cytoplasm)
   Genes: g.242275.CDS.1485
   MetaNetX MNXR69183

107. Lysophospholipase L1 (2-acylglycerophosphoglycerol, n-C14:0), EC 3.1.1.5
   1-Acyl-sn-glycero-3-phosphoglycerol (n-C14:0) + Water -> Glycerophosphoglycerol + proton + tetradecanoate (n-C14:0)  (cytoplasm)
   Genes: g.242275.CDS.2261
   MetaNetX MNXR94198

108. Lysophospholipase L1 (2-acylglycerophosphoglycerol, n-C14:1), EC 3.1.1.5
   1-Acyl-sn-glycero-3-phosphoglycerol (n-C14:1) + Water -> Glycerophosphoglycerol + proton + tetradecenoate (n-C14:1)  (cytoplasm)
   Genes: g.242275.CDS.2261
   MetaNetX MNXR94199

109. Lysophospholipase L1 (2-acylglycerophosphoglycerol, n-C16:0), EC 3.1.1.5
   1-Acyl-sn-glycero-3-phosphoglycerol (n-C16:0) + Water -> Glycerophosphoglycerol + proton + Hexadecanoate (n-C16:0)  (cytoplasm)
   Genes: g.242275.CDS.2261
   MetaNetX MNXR94200

110. Lysophospholipase L1 (2-acylglycerophosphoglycerol, n-C16:1), EC 3.1.1.5
   1-Acyl-sn-glycero-3-phosphoglycerol (n-C16:1) + Water -> Glycerophosphoglycerol + proton + Hexadecenoate (n-C16:1)  (cytoplasm)
   Genes: g.242275.CDS.2261
   MetaNetX MNXR94201

111. Lysophospholipase L1 (2-acylglycerophosphoglycerol, n-C18:0), EC 3.1.1.5
   1-Acyl-sn-glycero-3-phosphoglycerol (n-C18:0) + Water -> Glycerophosphoglycerol + proton + octadecanoate (n-C18:0)  (cytoplasm)
   Genes: g.242275.CDS.2261
   MetaNetX MNXR94202

112. Lysophospholipase L1 (2-acylglycerophosphoglycerol, n-C18:1), EC 3.1.1.5
   1-Acyl-sn-glycero-3-phosphoglycerol (n-C18:1) + Water -> Glycerophosphoglycerol + proton + octadecenoate (n-C18:1)  (cytoplasm)
   Genes: g.242275.CDS.2261
   MetaNetX MNXR69346

113. Lysophospholipase L2 (2-acylglycerophosphotidate, n-C12:0), EC 3.1.1.5
   2-dodecanoyl-sn-glycerol 3-phosphate + Water -> laurate + Glycerol 3-phosphate + 2 proton  (cytoplasm)
   Genes: g.242275.CDS.2261
   MetaNetX MNXR69347

114. Lysophospholipase L2 (2-acylglycerophosphotidate, n-C14:0), EC 3.1.1.5
   2-tetradecanoyl-sn-glycerol 3-phosphate + Water -> Glycerol 3-phosphate + 2 proton + tetradecanoate (n-C14:0)  (cytoplasm)
   Genes: g.242275.CDS.2261
   MetaNetX MNXR69348

115. Lysophospholipase L2 (2-acylglycerophosphotidate, n-C14:1), EC 3.1.1.5
   2-tetradec-7-enoyl-sn-glycerol 3-phosphate + Water -> Glycerol 3-phosphate + 2 proton + tetradecenoate (n-C14:1)  (cytoplasm)
   Genes: g.242275.CDS.2261
   MetaNetX MNXR69349

116. Lysophospholipase L2 (2-acylglycerophosphotidate, n-C16:0), EC 3.1.1.5
   2-hexadecanoyl-sn-glycerol 3-phosphate + Water -> Glycerol 3-phosphate + 2 proton + Hexadecanoate (n-C16:0)  (cytoplasm)
   Genes: g.242275.CDS.2261
   MetaNetX MNXR83224

117. Lysophospholipase L2 (2-acylglycerophosphotidate, n-C16:1), EC 3.1.1.5
   2-hexadec-9-enoyl-sn-glycerol 3-phosphate + Water -> Glycerol 3-phosphate + 2 proton + Hexadecenoate (n-C16:1)  (cytoplasm)
   Genes: g.242275.CDS.2261
   MetaNetX MNXR80385

118. Lysophospholipase L2 (2-acylglycerophosphotidate, n-C18:0), EC 3.1.1.5
   2-octadecanoyl-sn-glycerol 3-phosphate + Water -> Glycerol 3-phosphate + 2 proton + octadecanoate (n-C18:0)  (cytoplasm)
   Genes: g.242275.CDS.2261
   MetaNetX MNXR83225

119. Lysophospholipase L2 (2-acylglycerophosphotidate, n-C18:1), EC 3.1.1.5
   2-octadec-11-enoyl-sn-glycerol 3-phosphate + Water -> Glycerol 3-phosphate + 2 proton + octadecenoate (n-C18:1)  (cytoplasm)
   Genes: g.242275.CDS.2261
   MetaNetX MNXR69352

120. Lysophospholipase L2 (2-acylglycerophosphoethanolamine, n-C12:0), EC 3.1.1.5
   2-Acyl-sn-glycero-3-phosphoethanolamine (n-C12:0) + Water -> laurate + sn-Glycero-3-phosphoethanolamine + proton  (cytoplasm)
   Genes: g.242275.CDS.2261
   MetaNetX MNXR94217

121. Lysophospholipase L2 (2-acylglycerophosphoethanolamine, n-C14:0), EC 3.1.1.5
   2-Acyl-sn-glycero-3-phosphoethanolamine (n-C14:0) + Water -> sn-Glycero-3-phosphoethanolamine + proton + tetradecanoate (n-C14:0)  (cytoplasm)
   Genes: g.242275.CDS.2261
   MetaNetX MNXR3312

122. Lysophospholipase L2 (2-acylglycerophosphoethanolamine, n-C14:1), EC 3.1.1.5
   2-Acyl-sn-glycero-3-phosphoethanolamine (n-C14:1) + Water -> sn-Glycero-3-phosphoethanolamine + proton + tetradecenoate (n-C14:1)  (cytoplasm)
   Genes: g.242275.CDS.2261
   MetaNetX MNXR94218

123. Lysophospholipase L2 (2-acylglycerophosphoethanolamine, n-C16:0), EC 3.1.1.5
   2-Acyl-sn-glycero-3-phosphoethanolamine (n-C16:0) + Water -> sn-Glycero-3-phosphoethanolamine + proton + Hexadecanoate (n-C16:0)  (cytoplasm)
   Genes: g.242275.CDS.2261
   MetaNetX MNXR69370

124. Lysophospholipase L2 (2-acylglycerophosphoethanolamine, n-C16:1), EC 3.1.1.5
   2-Acyl-sn-glycero-3-phosphoethanolamine (n-C16:1) + Water -> sn-Glycero-3-phosphoethanolamine + proton + Hexadecenoate (n-C16:1)  (cytoplasm)
   Genes: g.242275.CDS.2261
   MetaNetX MNXR94219

125. Lysophospholipase L2 (2-acylglycerophosphoethanolamine, n-C18:0), EC 3.1.1.5
   2-Acyl-sn-glycero-3-phosphoethanolamine (n-C18:0) + Water -> sn-Glycero-3-phosphoethanolamine + proton + octadecanoate (n-C18:0)  (cytoplasm)
   Genes: g.242275.CDS.2261
   MetaNetX MNXR69371

126. Lysophospholipase L2 (2-acylglycerophosphoethanolamine, n-C18:1), EC 3.1.1.5
   2-Acyl-sn-glycero-3-phosphoethanolamine (n-C18:1) + Water -> sn-Glycero-3-phosphoethanolamine + proton + octadecenoate (n-C18:1)  (cytoplasm)
   Genes: g.242275.CDS.2261
   MetaNetX MNXR94220

127. Lysophospholipase L2 (2-acylglycerophosphoglycerol, n-C12:0), EC 3.1.1.5
   2-Acyl-sn-glycero-3-phosphoglycerol (n-C12:0) + Water -> laurate + Glycerophosphoglycerol + proton  (cytoplasm)
   Genes: g.242275.CDS.2261
   MetaNetX MNXR94221

128. Lysophospholipase L2 (2-acylglycerophosphoglycerol, n-C14:0), EC 3.1.1.5
   2-Acyl-sn-glycero-3-phosphoglycerol (n-C14:0) + Water -> Glycerophosphoglycerol + proton + tetradecanoate (n-C14:0)  (cytoplasm)
   Genes: g.242275.CDS.2261
   MetaNetX MNXR94222

129. Lysophospholipase L2 (2-acylglycerophosphoglycerol, n-C14:1), EC 3.1.1.5
   2-Acyl-sn-glycero-3-phosphoglycerol (n-C14:1) + Water -> Glycerophosphoglycerol + proton + tetradecenoate (n-C14:1)  (cytoplasm)
   Genes: g.242275.CDS.2261
   MetaNetX MNXR94223

130. Lysophospholipase L2 (2-acylglycerophosphoglycerol, n-C16:0), EC 3.1.1.5
   2-Acyl-sn-glycero-3-phosphoglycerol (n-C16:0) + Water -> Glycerophosphoglycerol + proton + Hexadecanoate (n-C16:0)  (cytoplasm)
   Genes: g.242275.CDS.2261
   MetaNetX MNXR94224

131. Lysophospholipase L2 (2-acylglycerophosphoglycerol, n-C16:1), EC 3.1.1.5
   2-Acyl-sn-glycero-3-phosphoglycerol (n-C16:1) + Water -> Glycerophosphoglycerol + proton + Hexadecenoate (n-C16:1)  (cytoplasm)
   Genes: g.242275.CDS.2261
   MetaNetX MNXR94225

132. Lysophospholipase L2 (2-acylglycerophosphoglycerol, n-C18:0), EC 3.1.1.5
   2-Acyl-sn-glycero-3-phosphoglycerol (n-C18:0) + Water -> Glycerophosphoglycerol + proton + octadecanoate (n-C18:0)  (cytoplasm)
   Genes: g.242275.CDS.2261
   MetaNetX MNXR94226

133. Lysophospholipase L2 (2-acylglycerophosphoglycerol, n-C18:1), EC 3.1.1.5
   2-Acyl-sn-glycero-3-phosphoglycerol (n-C18:1) + Water -> Glycerophosphoglycerol + proton + octadecenoate (n-C18:1)  (cytoplasm)
   Genes: g.242275.CDS.2261
   MetaNetX MNXR94227

134. Phosphoethanolamine Cytidyltransferase, EC 2.7.7.14
   CTP + O-phosphonatoethanaminium(1-) + proton -> CDP-ethanolamine(1-) + Diphosphate  (cytoplasm)
   Genes: g.242275.CDS.974 or g.242275.CDS.175
   Rhea 24595; KEGG R02038; MetaNetX MNXR102498